Organism: Aliiroseovarius halocynthiae. Proteins placed by automatic annotation (unreviewed entries).

Sub-pathway: L-histidine from 5-phospho-alpha-D-ribose 1-diphosphate
Step 1 of 9: ATP phosphoribosyltransferase (EC 2.4.2.17). Genes: FIL88_10220 (A0A545SRH0)
  1-(5-phospho-beta-D-ribosyl)-ATP + diphosphate = 5-phospho-alpha-D-ribose 1-diphosphate + ATP [RHEA:18473]
Step 2 of 9: phosphoribosyl-ATP diphosphatase (EC 3.6.1.31). Genes: hisE (FIL88_09320, A0A545SRA0)
  1-(5-phospho-beta-D-ribosyl)-ATP + H2O = 1-(5-phospho-beta-D-ribosyl)-5'-AMP + diphosphate + H(+) [RHEA:22828]
Step 3 of 9: phosphoribosyl-AMP cyclohydrolase (EC 3.5.4.19); phosphoribosyl-ATP diphosphatase (EC 3.6.1.31). Genes: hisI (FIL88_16225, A0A545SL77), hisI (FIL88_05845, A0A545SVW2)
  1-(5-phospho-beta-D-ribosyl)-5'-AMP + H2O = 1-(5-phospho-beta-D-ribosyl)-5-[(5-phospho-beta-D-ribosylamino)methylideneamino]imidazole-4-carboxamide [RHEA:20049]
  1-(5-phospho-beta-D-ribosyl)-ATP + H2O = 1-(5-phospho-beta-D-ribosyl)-5'-AMP + diphosphate + H(+) [RHEA:22828]
Step 4 of 9: 1-(5-phosphoribosyl)-5-[(5-phosphoribosylamino)methylideneamino]imidazole-4-carboxamide isomerase (EC 5.3.1.16). Genes: hisA (FIL88_09310, A0A545SR28), hisA (FIL88_07870, A0A545SWV6)
  1-(5-phospho-beta-D-ribosyl)-5-[(5-phospho-beta-D-ribosylamino)methylideneamino]imidazole-4-carboxamide = 5-[(5-phospho-1-deoxy-D-ribulos-1-ylimino)methylamino]-1-(5-phospho-beta-D-ribosyl)imidazole-4-carboxamide [RHEA:15469]
Step 5 of 9: imidazole glycerol-phosphate synthase (EC 4.3.2.10). Genes: hisF (FIL88_09315, A0A545SQZ9)
  5-[(5-phospho-1-deoxy-D-ribulos-1-ylimino)methylamino]-1-(5-phospho-beta-D-ribosyl)imidazole-4-carboxamide + L-glutamine = D-erythro-1-(imidazol-4-yl)glycerol 3-phosphate + 5-amino-1-(5-phospho-beta-D-ribosyl)imidazole-4-carboxamide + L-glutamate + H(+) [RHEA:24793]
Step 5 of 9: imidazole glycerol-phosphate synthase (EC 4.3.2.10); glutaminase (EC 3.5.1.2). Genes: hisH (FIL88_09300, A0A545SR20)
  5-[(5-phospho-1-deoxy-D-ribulos-1-ylimino)methylamino]-1-(5-phospho-beta-D-ribosyl)imidazole-4-carboxamide + L-glutamine = D-erythro-1-(imidazol-4-yl)glycerol 3-phosphate + 5-amino-1-(5-phospho-beta-D-ribosyl)imidazole-4-carboxamide + L-glutamate + H(+) [RHEA:24793]
  L-glutamine + H2O = L-glutamate + NH4(+) [RHEA:15889]
Step 6 of 9: imidazoleglycerol-phosphate dehydratase (EC 4.2.1.19). Genes: hisB (FIL88_09295, A0A545SR18)
  D-erythro-1-(imidazol-4-yl)glycerol 3-phosphate = 3-(imidazol-4-yl)-2-oxopropyl phosphate + H2O [RHEA:11040]
Step 7 of 9: histidinol-phosphate transaminase (EC 2.6.1.9). Genes: hisC (FIL88_01265, A0A545SYJ4)
  L-histidinol phosphate + 2-oxoglutarate = 3-(imidazol-4-yl)-2-oxopropyl phosphate + L-glutamate [RHEA:23744]
Step 8 of 9: histidinol-phosphatase (EC 3.1.3.15). Genes: hisN (FIL88_02060, A0A545STW0)
  L-histidinol phosphate + H2O = L-histidinol + phosphate [RHEA:14465]
Step 9 of 9: histidinol dehydrogenase (EC 1.1.1.23). Genes: hisD (FIL88_14070, A0A545SMF1)
  L-histidinol + 2 NAD(+) + H2O = L-histidine + 2 NADH + 3 H(+) [RHEA:20641]

Pathway: L-histidine biosynthesis (amino-acid biosynthesis) in Aliiroseovarius halocynthiae.
